Phosphatidylglycerol biosynthesis in Halopseudomonas xinjiangensis

Class: Phospholipid metabolism. Proteins placed by automatic annotation (unreviewed entries).

Sub-pathway: phosphatidylglycerol from CDP-diacylglycerol
Step 2 of 2: phosphatidylglycerophosphatase (EC 3.1.3.27). Genes: SAMN05216421_2612 (A0A1H1WKR5)
  a 1,2-diacyl-sn-glycero-3-phospho-(1'-sn-glycero-3'-phosphate) + H2O = a 1,2-diacyl-sn-glycero-3-phospho-(1'-sn-glycerol) + phosphate [RHEA:33751]
